Carbon fixation pathways in prokaryotes - Campylobacter lanienae
KEGG pathway clx00720
Organism: Campylobacter lanienae (Prokaryotes > Bacteria > Campylobacterota > Campylobacter)
Projected from a reference pathway through KEGG orthologs, so not all of it need apply to this organism.
Class: Metabolism > Energy metabolism

Phosphate acetyltransferase-acetate kinase pathway, acetyl-CoA => acetate (module M00579, complete in this genome):
1. Acetyl-CoA <=> Acetyl phosphate. Acetyl-CoA + Orthophosphate <=> CoA + Acetyl phosphate (R00230, EC 2.3.1.8). Catalysed by phosphate acetyltransferase: pta (CLAN_0376).
2. Acetyl phosphate <=> Acetate. ATP + Acetate <=> ADP + Acetyl phosphate (R00315, EC 2.7.2.1). Catalysed by acetate kinase: ackA (CLAN_0375).

Reductive citrate cycle (Arnon-Buchanan cycle) (module M00173, partly present):
1. Acetyl-CoA => Pyruvate. 2 Reduced ferredoxin + Acetyl-CoA + CO2 + 2 H+ <=> 2 Oxidized ferredoxin + Pyruvate + CoA (R01196, EC 1.2.7.1, 1.2.7.11). Catalysed by 2-oxoglutarate/2-oxoacid ferredoxin oxidoreductase subunit alpha: oorA (CLAN_0848); 2-oxoglutarate/2-oxoacid ferredoxin oxidoreductase subunit beta: oorB (CLAN_0847); pyruvate-ferredoxin/flavodoxin oxidoreductase: por (CLAN_1290). Alternatively: Pyruvate + CoA + Oxidized flavodoxin <=> Acetyl-CoA + CO2 + Reduced flavodoxin (R10866, EC 1.2.8.1). Catalysed by pyruvate-ferredoxin/flavodoxin oxidoreductase: por.
2. Pyruvate => Phosphoenolpyruvate. Reaction R00199 or R00206. No gene is listed for this step.
3. Phosphoenolpyruvate => Oxaloacetate. Reaction R00345. No gene is listed for this step.
  Alternative to steps 2-3: Pyruvate => Oxaloacetate. ATP + Pyruvate + HCO3- <=> ADP + Orthophosphate + Oxaloacetate (R00344, EC 6.4.1.1). Catalysed by pyruvate carboxylase subunit A: pycA (CLAN_1036); pyruvate carboxylase subunit B: pycB (CLAN_1120).
4. Oxaloacetate => (S)-Malate. (S)-Malate + NAD+ <=> Oxaloacetate + NADH + H+ (R00342, EC 1.1.1.37). Catalysed by malate dehydrogenase: mdh (CLAN_0850).
5. (S)-Malate <=> Fumarate. (S)-Malate <=> Fumarate + H2O (R01082, EC 4.2.1.2). Catalysed by fumarate hydratase, class II: fumC (CLAN_1095).
6. Fumarate <=> Succinate. Quinone + Succinate <=> Hydroquinone + Fumarate (R02164, EC 1.3.5.1). Catalysed by succinate dehydrogenase flavoprotein subunit: frdA (CLAN_1062); succinate dehydrogenase iron-sulfur subunit: frdB (CLAN_1063); succinate dehydrogenase subunit C: frdC (CLAN_1061).
7. Succinate => Succinyl-CoA. Reaction R00405. No gene is listed for this step.
8. Succinyl-CoA => 2-Oxoglutarate. 2 Reduced ferredoxin + Succinyl-CoA + CO2 + 2 H+ <=> 2 Oxidized ferredoxin + 2-Oxoglutarate + CoA (R01197, EC 1.2.7.11, 1.2.7.3). Catalysed by 2-oxoglutarate/2-oxoacid ferredoxin oxidoreductase subunit alpha: oorA; 2-oxoglutarate/2-oxoacid ferredoxin oxidoreductase subunit beta: oorB; 2-oxoglutarate ferredoxin oxidoreductase subunit delta: oorD (CLAN_0849); 2-oxoglutarate ferredoxin oxidoreductase subunit gamma: oorC (CLAN_0846).
9. 2-Oxoglutarate => Isocitrate. Isocitrate + NADP+ <=> 2-Oxoglutarate + CO2 + NADPH + H+ (R00267, EC 1.1.1.42). Catalysed by isocitrate dehydrogenase: icd (CLAN_0851).
10. Isocitrate => cis-Aconitate. Isocitrate <=> cis-Aconitate + H2O (R01900, EC 4.2.1.3). Catalysed by aconitate hydratase 2 / 2-methylisocitrate dehydratase: acnB (CLAN_1018).
11. cis-Aconitate => Citrate. Citrate <=> cis-Aconitate + H2O (R01325, EC 4.2.1.3). Catalysed by aconitate hydratase 2 / 2-methylisocitrate dehydratase: acnB.
12. Citrate => (3S)-Citryl-CoA. Reaction R01322. No gene is listed for this step.
13. (3S)-Citryl-CoA => Oxaloacetate + Acetyl-CoA. Reaction R00354. No gene is listed for this step.

Further reactions:
  Acetyl-CoA => Malonyl-CoA. ATP + Acetyl-CoA + HCO3- <=> ADP + Orthophosphate + Malonyl-CoA (R00742, EC 6.4.1.2). Catalysed by acetyl-CoA carboxylase, biotin carboxylase subunit: accC (CLAN_1522); acetyl-CoA carboxylase carboxyl transferase subunit alpha: accA (CLAN_1171); acetyl-CoA carboxylase carboxyl transferase subunit beta: accD (CLAN_0334); acetyl-CoA carboxylase biotin carboxyl carrier protein: accB (CLAN_1521).
  10-Formyltetrahydrofolate => 5,10-Methenyltetrahydrofolate. 5,10-Methenyltetrahydrofolate + H2O <=> 10-Formyltetrahydrofolate + H+ (R01655, EC 3.5.4.9). Catalysed by methylenetetrahydrofolate dehydrogenase (NADP+) / methenyltetrahydrofolate cyclohydrolase: folD (CLAN_0941).
  5,10-Methenyltetrahydrofolate => 5,10-Methylenetetrahydrofolate. 5,10-Methylenetetrahydrofolate + NADP+ <=> 5,10-Methenyltetrahydrofolate + NADPH (R01220, EC 1.5.1.5). Catalysed by methylenetetrahydrofolate dehydrogenase (NADP+) / methenyltetrahydrofolate cyclohydrolase: folD.

Modules complete in this genome:
  Phosphate acetyltransferase-acetate kinase pathway, acetyl-CoA => acetate (M00579)
